Selenocompound metabolism - Candidatus Nitrosotenuis sp. DW1
KEGG pathway niu00450
Organism: Candidatus Nitrosotenuis sp. DW1 (Prokaryotes > Archaea > Nitrososphaerota > Nitrosotenuis)
Derived from the reference map by orthology, which does not show that the pathway is active here.
Class: Metabolism > Metabolism of other amino acids

Reactions:
- L-Selenocysteine => L-Alanine + Hydrogen selenide. L-Selenocysteine + Reduced acceptor <=> Hydrogen selenide + L-Alanine + Acceptor (R03599, EC 4.4.1.16). Catalysed by cysteine desulfurase / selenocysteine lyase: DSQ19_00260, DSQ19_02495.
- Selenate => Adenylyl selenate. ATP + Selenate <=> Diphosphate + Adenylyl selenate (R04929, EC 2.7.7.4). Catalysed by sulfate adenylyltransferase: sat (DSQ19_10230).
- Selenohomocysteine => L-Selenomethionine. Selenohomocysteine + 5-Methyltetrahydropteroyltri-L-glutamate <=> L-Selenomethionine + Tetrahydropteroyltri-L-glutamate (R09365, EC 2.1.1.13). Catalysed by 5-methyltetrahydrofolate--homocysteine methyltransferase: DSQ19_07190, DSQ19_07245.
- L-Selenomethionine => Selenomethionyl-tRNA(Met). ATP + L-Selenomethionine + tRNA(Met) <=> AMP + Diphosphate + Selenomethionyl-tRNA(Met) (R04773, EC 6.1.1.10). Catalysed by methionyl-tRNA synthetase: DSQ19_05805.
- Selenite => Hydrogen selenide. Hydrogen selenide + 3 NADP+ + 3 H2O <=> Selenite + 3 NADPH + 5 H+ (R03596, EC 1.8.1.9). Catalysed by thioredoxin reductase (NADPH): trxB (DSQ19_03785), DSQ19_05950.
- Methylselenic acid => Methaneselenol. 2 NADPH + 2 H+ + Methylselenic acid <=> 2 NADP+ + 2 H2O + Methaneselenol (R09372, EC 1.8.1.9). Catalysed by thioredoxin reductase (NADPH): trxB, DSQ19_05950.
